# Phenylalanine, tyrosine and tryptophan biosynthesis - Bacteroides stercoris
KEGG pathway bste00400
Organism: Bacteroides stercoris (Prokaryotes > Bacteria > Bacteroidota > Bacteroides)
Derived from the reference map by orthology, which does not show that the pathway is active here.
Class: Metabolism > Amino acid metabolism

Tryptophan biosynthesis, chorismate => tryptophan (module M00023, complete in this genome)
1) Chorismate => Anthranilate. Chorismate + Ammonia <=> Anthranilate + Pyruvate + H2O (R00985, EC 4.1.3.27). Catalysed by anthranilate synthase component I: K6V31_03765; anthranilate synthase component II: K6V31_03770. Alternatively: Chorismate + L-Glutamine <=> Anthranilate + Pyruvate + L-Glutamate (R00986, EC 4.1.3.27). Catalysed by anthranilate synthase component I: K6V31_03765; anthranilate synthase component II: K6V31_03770.
2) Anthranilate <=> N-(5-Phospho-D-ribosyl)anthranilate. N-(5-Phospho-D-ribosyl)anthranilate + Diphosphate <=> Anthranilate + 5-Phospho-alpha-D-ribose 1-diphosphate (R01073, EC 2.4.2.18). Catalysed by anthranilate phosphoribosyltransferase: trpD (K6V31_03775).
3) N-(5-Phospho-D-ribosyl)anthranilate <=> 1-(2-Carboxyphenylamino)-1-deoxy-D-ribulose 5-phosphate (R03509, EC 5.3.1.24). Catalysed by phosphoribosylanthranilate isomerase: K6V31_03785.
4) 1-(2-Carboxyphenylamino)-1-deoxy-D-ribulose 5-phosphate <=> Indoleglycerol phosphate. 1-(2-Carboxyphenylamino)-1-deoxy-D-ribulose 5-phosphate <=> Indoleglycerol phosphate + CO2 + H2O (R03508, EC 4.1.1.48). Catalysed by indole-3-glycerol phosphate synthase: trpC (K6V31_03780).
5) Indoleglycerol phosphate <=> L-Tryptophan. L-Serine + Indoleglycerol phosphate <=> L-Tryptophan + D-Glyceraldehyde 3-phosphate + H2O (R02722, EC 4.2.1.20). Catalysed by tryptophan synthase alpha chain: trpA (K6V31_03790); tryptophan synthase beta chain: trpB (K6V31_03760); tryptophan synthase beta chain: K6V31_05520.

Shikimate pathway, phosphoenolpyruvate + erythrose-4P => chorismate (module M00022, partly present)
1) Phosphoenolpyruvate + D-Erythrose 4-phosphate => 2-Dehydro-3-deoxy-D-arabino-heptonate 7-phosphate. Reaction R01826. No gene is listed for this step.
2) 2-Dehydro-3-deoxy-D-arabino-heptonate 7-phosphate => 3-Dehydroquinate. 2-Dehydro-3-deoxy-D-arabino-heptonate 7-phosphate <=> 3-Dehydroquinate + Orthophosphate (R03083, EC 4.2.3.4). Catalysed by 3-dehydroquinate synthase: aroB (K6V31_08355).
3) 3-Dehydroquinate <=> 3-Dehydroshikimate. 3-Dehydroquinate <=> 3-Dehydroshikimate + H2O (R03084, EC 4.2.1.10). Catalysed by 3-dehydroquinate dehydratase II: aroQ (K6V31_10120).
4) 3-Dehydroshikimate <=> Shikimate. Reaction R02413. No gene is listed for this step.
5) Shikimate => Shikimate 3-phosphate. ATP + Shikimate <=> ADP + Shikimate 3-phosphate (R02412, EC 2.7.1.71). Catalysed by shikimate kinase: K6V31_11360.
6) Shikimate 3-phosphate <=> 5-O-(1-Carboxyvinyl)-3-phosphoshikimate. Phosphoenolpyruvate + Shikimate 3-phosphate <=> Orthophosphate + 5-O-(1-Carboxyvinyl)-3-phosphoshikimate (R03460, EC 2.5.1.19). Catalysed by 3-phosphoshikimate 1-carboxyvinyltransferase: K6V31_08440.
7) 5-O-(1-Carboxyvinyl)-3-phosphoshikimate => Chorismate. 5-O-(1-Carboxyvinyl)-3-phosphoshikimate <=> Chorismate + Orthophosphate (R01714, EC 4.2.3.5). Catalysed by chorismate synthase: aroC (K6V31_07485).

Phenylalanine biosynthesis, chorismate => phenylpyruvate => phenylalanine (module M00024, partly present)
1) Chorismate <=> Prephenate (R01715, EC 5.4.99.5). Catalysed by chorismate mutase: K6V31_14170.
2) Prephenate => Phenylpyruvate. Prephenate <=> Phenylpyruvate + H2O + CO2 (R01373, EC 4.2.1.51). Catalysed by prephenate dehydratase: K6V31_14180.
3) Phenylpyruvate <=> L-Phenylalanine. L-Phenylalanine + 2-Oxoglutarate <=> Phenylpyruvate + L-Glutamate (R00694, EC 2.6.1.1, 2.6.1.9). Catalysed by aspartate aminotransferase: K6V31_03970, K6V31_12640; histidinol-phosphate aminotransferase: hisC (K6V31_16050).

Further reactions
3-(4-Hydroxyphenyl)pyruvate <=> L-Tyrosine. L-Tyrosine + 2-Oxoglutarate <=> 3-(4-Hydroxyphenyl)pyruvate + L-Glutamate (R00734, EC 2.6.1.1, 2.6.1.9). Catalysed by aspartate aminotransferase: K6V31_03970, K6V31_12640; histidinol-phosphate aminotransferase: hisC.
L-Arogenate => L-Phenylalanine. L-Arogenate <=> L-Phenylalanine + H2O + CO2 (R00691, EC 4.2.1.51). Catalysed by prephenate dehydratase: K6V31_14180.
Indoleglycerol phosphate <=> Indole. Indoleglycerol phosphate <=> Indole + D-Glyceraldehyde 3-phosphate (R02340, EC 4.2.1.20). Catalysed by tryptophan synthase alpha chain: trpA; tryptophan synthase beta chain: trpB; tryptophan synthase beta chain: K6V31_05520.
Indole => L-Tryptophan. L-Serine + Indole <=> L-Tryptophan + H2O (R00674, EC 4.2.1.20). Catalysed by tryptophan synthase alpha chain: trpA; tryptophan synthase beta chain: trpB; tryptophan synthase beta chain: K6V31_05520.

Modules complete in this genome
Tryptophan biosynthesis, chorismate => tryptophan (M00023)
